Carbohydrate metabolism > sorbitol metabolism
Selaginella moellendorffii, MapMan bin assignment (PLAZA 5.0)

Identifier: 3.5
Parent bin: Carbohydrate metabolism
Child terms with annotated genes: Carbohydrate metabolism > sorbitol metabolism > aldose 6-phosphate reductase (1); Carbohydrate metabolism > sorbitol metabolism > sorbitol dehydrogenase (1)

Carbohydrate metabolism > sorbitol metabolism > aldose 6-phosphate reductase (1):
SMO117G0129

Carbohydrate metabolism > sorbitol metabolism > sorbitol dehydrogenase (1):
SMO298G0033
